Organism: Brassica rapa
Source: PlantRegMap
Method: promoter motif matches that lie in conserved elements or pass the FunTFBS conservation filter

Targets with a functional binding site (FunTFBS) (88):
LOC103827980, LOC103828276, LOC103829307, LOC103829630, LOC103830107, LOC103830175, LOC103832193, LOC103832403, LOC103832564, LOC103832565, LOC103832808, LOC103833316, LOC103833824, LOC103834316, LOC103834467, LOC103835064, LOC103835979, LOC103837108, LOC103838979, LOC103839347, LOC103840575, LOC103840852, LOC103840954, LOC103841040, LOC103842534,
LOC103842925, LOC103842990, LOC103843433, LOC103843982, LOC103844343, LOC103845321, LOC103845709, LOC103846101, LOC103850952, LOC103851853, LOC103852126, LOC103853590, LOC103854114, LOC103854614, LOC103854715, LOC103855534, LOC103855591, LOC103855769, LOC103856690, LOC103857674, LOC103858057, LOC103858098, LOC103858352, LOC103858523, LOC103858929,
LOC103859348, LOC103861155, LOC103861695, LOC103862301, LOC103862872, LOC103863005, LOC103863371, LOC103864993, LOC103865155, LOC103865435, LOC103865923, LOC103865985, LOC103866759, LOC103866761, LOC103867127, LOC103867590, LOC103867663, LOC103867669, LOC103867672, LOC103868177, LOC103868188, LOC103868431, LOC103869036, LOC103869791, LOC103869901,
LOC103870511, LOC103870513, LOC103870984, LOC103871032, LOC103871219, LOC103871348, LOC103872757, LOC103873435, LOC103873819, LOC103873979, LOC103875250, TRNAI-AAU, TRNAS-GCU

Targets with a motif in a conserved element (300):
LOC103869275 LOC103828971 LOC103859963 LOC103852202 LOC103864151 LOC103845610 LOC103872826 LOC103828397 LOC103862751 LOC103836522 LOC103827780 LOC103846765 LOC103851956 LOC103841766 LOC103846585 LOC103829175 LOC103870939 LOC103850749 LOC103845612 LOC103861659 LOC103847241 LOC103866643 LOC103868679 LOC103844417 LOC103866285
LOC103836922 LOC103850473 LOC103851530 LOC103859337 LOC103830962 LOC103844229 LOC103864049 LOC103874482 LOC103853523 TRNAA-AGC LOC103837216 LOC103869073 LOC103845392 LOC103833966 LOC103830545 LOC103862387 LOC103842953 LOC103836931 LOC103845420 LOC103832787 LOC103859189 LOC103847839 LOC103836802 LOC103860676 LOC103867969
LOC103858990 LOC103855485 LOC103870362 LOC103855271 LOC103843133 LOC103839459 LOC103872010 LOC103828910 LOC103871466 LOC103865791 LOC103864492 LOC103867913 LOC103837460 LOC103865561 LOC103852020 LOC103841065 LOC103849746 LOC103846821 LOC103856091 LOC103837222 LOC103852388 LOC103833324 LOC103861196 LOC103831173 LOC103849733
LOC103831744 LOC103841105 LOC103867077 LOC103865773 LOC103855017 LOC103850929 LOC103849150 LOC103836193 LOC103837716 LOC103850247 LOC103859478 LOC103873494 LOC103845846 LOC103861499 LOC103837731 LOC103860423 LOC103837469 LOC103865936 LOC103848101 LOC103869311 LOC103850597 LOC103851650 LOC103858198 LOC103859126 LOC103831364
LOC103854223 LOC103851501 LOC103851359 LOC103842731 LOC103859660 LOC103863246 LOC103857256 LOC103833333 LOC103828251 LOC103846024 LOC103868755 LOC103845599 LOC103855142 LOC103872445 LOC103845780 LOC103828188 LOC103833231 LOC103845823 TRNAA-UGC LOC103865162 LOC103839975 LOC103871603 LOC103859519 LOC103850926 LOC103840614
LOC103249150 LOC103859316 LOC103869277 LOC103831671 LOC103830651 LOC103836570 LOC103849063 LOC103843190 LOC103845150 LOC103852142 LOC103843264 LOC103836058 LOC103853965 LOC103828086 LOC103864827 LOC103846209 LOC103857846 LOC103829661 LOC103842091 LOC103846409 LOC103843487 LOC103829963 LOC103857230 LOC103867257 LOC103832182
LOC103831298 LOC103863472 LOC103858159 LOC103846917 LOC103855213 LOC103863759 LOC103832270 LOC103859301 LOC103863812 LOC103873166 LOC103860532 LOC103857286 LOC103857840 LOC103831627 LOC103835342 LOC103842889 LOC103870668 LOC103862481 LOC103846603 LOC103852907 LOC103854751 LOC103868476 LOC103855005 LOC103846759 LOC103870946
LOC103840887 LOC103870949 LOC103855774 LOC103860525 LOC103864050 LOC103850122 LOC103835449 LOC103832795 LOC103856053 LOC103859636 LOC103851813 LOC103846708 LOC103834611 LOC103875198 LOC103864006 LOC103853269 LOC103839663 LOC103832878 LOC103839768 LOC103842020 LOC103865116 LOC103859751 LOC103870527 LOC103845699 LOC103850741
LOC103836166 LOC103832550 LOC103846035 LOC103862029 LOC103829376 LOC103835786 LOC103835516 LOC103831104 LOC103830727 LOC103842899 LOC103851288 LOC103844565 LOC103849210 LOC103829777 LOC103858218 LOC103855859 LOC103856089 LOC103870588 LOC103868530 LOC103842075 LOC103858033 LOC103827555 LOC103862344 LOC103844673 LOC103840925
LOC103855617 LOC103864472 LOC103859663 LOC103859583 LOC103865736 LOC103827709 LOC103841673 LOC103837000 LOC103837346 LOC103858197 LOC103852539 LOC103865115 LOC103865672 LOC103850900 LOC103872204 LOC103830585 LOC103832651 LOC103872357 LOC103873656 LOC103870201 LOC103830521 LOC103860788 LOC103861839 LOC103869287 LOC103863094
LOC103838891 LOC103866009 LOC103871774 LOC103859522 LOC103851583 LOC103832972 LOC103835140 LOC103859054 LOC103844469 LOC103870463 LOC103842639 LOC103844730 LOC103834756 LOC103856607 LOC103858812 LOC103869157 LOC103860214 LOC103841786 LOC103835139 LOC103842494 LOC103832389 LOC103843206 LOC103846991 LOC103846763 LOC103864767
LOC103834754 LOC103849035 LOC103846786 LOC103837858 LOC103860322 LOC103855201 LOC103828980 LOC103860585 LOC103861803 LOC103856790 LOC103863824 LOC103843526 LOC103846992 LOC103862043 LOC103843430 LOC103832707 LOC103836365 LOC103842489 LOC103867832 LOC103864439 LOC103830365 LOC103864252 LOC103865259 LOC103840776 LOC103840015

Regulon: LOC103840972 targets
Product: zinc finger protein GAI-ASSOCIATED FACTOR 1
